One subsystem of Gut microbiome atlas model msp_1266, a genome-scale metabolic model of [Acidiphilium] sp. CAG:727 (metagenomic species pangenome msp_1266): 13 reactions.
The model file names no subsystems; reactions are grouped by the subsystem or pathway that their identifiers have in BiGG, VMH, KEGG or MetaCyc, so a group may be only a fragment of its pathway.

1. ATP:oxaloacetate carboxy-lyase (transphosphorylating), EC 4.1.1.49
   ATP + Oxaloacetate + H+ → ADP + CO2 + Phosphoenolpyruvate  (cytosol)

2. ATP:pyruvate O2-phosphotransferase, EC 2.7.1.40
   ADP + Phosphoenolpyruvate → ATP + Pyruvate  (cytosol)

3. pyruvate:ferredoxin 2-oxidoreductase (CoA-acetylating), EC 1.2.7.1
   CoA + Pyruvate + 2 Oxidizedferredoxin → CO2 + Acetyl-CoA + 2 H+ + 2 Reducedferredoxin  (cytosol)

4. Ethanol:NAD+ oxidoreductase, EC 1.1.1.1, 1.1.1.71
   NAD + Ethanol ⇌ NADH + H+ + Acetaldehyde  (cytosol)

5. alpha-D-Glucose 1-phosphate 1,6-phosphomutase, EC 5.4.2.2, 5.4.2.5
   Glucose-1-phosphate ⇌ D-glucose-6-phosphate  (cytosol)

6. alpha-D-Glucose 6-phosphate ketol-isomerase, EC 5.1.3.15, 5.3.1.9
   D-glucose-6-phosphate ⇌ beta-D-Glucose 6-phosphate  (cytosol)

7. beta-D-Glucose 6-phosphate ketol-isomerase, EC 5.3.1.9
   beta-D-Glucose 6-phosphate ⇌ D-fructose-6-phosphate  (cytosol)

8. D-Glyceraldehyde-3-phosphate ketol-isomerase, EC 5.3.1.1
   Glyceraldehyde3-phosphate ⇌ Glycerone-phosphate  (cytosol)

9. D-Glyceraldehyde-3-phosphate:NAD+ oxidoreductase(phosphorylating), EC 1.2.1.12, 1.2.1.13, 1.2.1.59
   NAD + Phosphate + Glyceraldehyde3-phosphate ⇌ NADH + 1,3-Bisphospho-D-glycerate  (cytosol)

10. 2-Phospho-D-glycerate 2,3-phosphomutase, EC 5.4.2.1, 5.4.2.4
   2-Phospho-D-glycerate ⇌ 3-Phosphoglycerate  (cytosol)

11. alpha-D-Glucose 1-epimerase, EC 5.1.3.3
   D-Glucose ⇌ beta-D-Glucose  (cytosol)

12. ATP:D-glucose 6-phosphotransferase, EC 2.7.1.1, 2.7.1.2
   ATP + beta-D-Glucose → ADP + beta-D-Glucose 6-phosphate  (cytosol)

13. Protein-N(pai)-phosphohistidine:sugar N(pai)-phosphotransferase, EC 2.7.1.69
   D-Glucose + H+ + Protein N-pros-phosphohistidine → D-glucose-6-phosphate + Protein histidine  (cytosol)

Subsystem: Glycolysis / Gluconeogenesis